Pathway: Mismatch repair - Enterococcus saigonensis
KEGG pathway esg03430
Organism: Enterococcus saigonensis (Prokaryotes > Bacteria > Bacilli > Enterococcus)
Projected from a reference pathway through KEGG orthologs, so not all of it need apply to this organism.
Class: Genetic Information Processing > Replication and repair

DNA mismatch repair (MMR) is a highly conserved biological pathway that plays a key role in maintaining genomic stability. MMR corrects DNA mismatches generated during DNA replication, thereby preventing mutations from becoming permanent in dividing cells. MMR also suppresses homologous recombination and was recently shown to play a role in DNA damage signaling. Defects in MMR are associated with genome-wide instability, predisposition to certain types of cancer including HNPCC, resistance to certain chemotherapeutic agents, and abnormalities in meiosis and sterility in mammalian systems. The Escherichia coli MMR pathway has been extensively studied and is well characterized. In E. coli, the mismatch-activated MutS-MutL-ATP complex licenses MutH to incise the nearest unmethylated GATC sequence. UvrD and an exonuclease generate a gap. This gap is filled by pol III and DNA ligase. The GATC sites are then methylated by Dam. Several human MMR proteins have been identified based on their homology to E. coli MMR proteins. These include human homologs of MutS and MutL. Although E. coli MutS and MutL proteins are homodimers, human MutS and MutL homologs are heterodimers. The role of hemimethylated dGATC sites as a signal for strand discrimination is not conserved from E. coli to human. Human MMR is presumed to be nick-directed in vivo, and is thought to discriminate daughter and template strands using a strand-specific nick.

Genes:
- mutS (EsVE80_21390): DNA mismatch repair protein MutS [K03555]
- mutS3 (EsVE80_17590): endonuclease MutS2 [K07456]
- EsVE80_25880: endonuclease MutS2 [K07456]
- mutL (EsVE80_21380): DNA mismatch repair protein MutL [K03572]
- EsVE80_11430: DNA helicase [K03657; EC 5.6.2.4]
- pcrA (EsVE80_13240): DNA helicase [K03657; EC 5.6.2.4]
- EsVE80_23790: DNA helicase [K03657; EC 5.6.2.4]
- EsVE80_24480: DNA helicase [K03657; EC 5.6.2.4]
- xseA (EsVE80_08220): exodeoxyribonuclease 7 large subunit [K03601; EC 3.1.11.6]
- xseB (EsVE80_08230): exodeoxyribonuclease 7 small subunit [K03602; EC 3.1.11.6]
- recJ (EsVE80_13650): single-stranded-DNA-specific exonuclease RecJ [K07462; EC 3.1.-.-]
- ssb_1 (EsVE80_00090): single-stranded DNA-binding protein [K03111]
- ssb_2 (EsVE80_21930): single-stranded DNA-binding protein [K03111]
- dnaE (EsVE80_15960): DNA-directed DNA polymerase [K02337; EC 2.7.7.7]
- polC (EsVE80_10720): DNA polymerase III PolC-type [K03763; EC 2.7.7.7]
- dnaZX (EsVE80_07640): DNA polymerase III subunit gamma/tau [K02343; EC 2.7.7.7]
- holA (EsVE80_11780): DNA polymerase III subunit delta [K02340; EC 2.7.7.7]
- holB (EsVE80_07690): DNA polymerase III subunit delta' [K02341; EC 2.7.7.7]
- EsVE80_18540: exonuclease [K02342; EC 2.7.7.7]
- ligA (EsVE80_13230): DNA ligase [K01972; EC 6.5.1.2]
